Organism: Malassezia pachydermatis. Proteins placed by automatic annotation (unreviewed entries).

Sub-pathway: (R)-lactate from methylglyoxal
Step 1 of 2: lactoylglutathione lyase (EC 4.4.1.5). Genes: Malapachy_1488 (A0A0M8MST9)
  (R)-S-lactoylglutathione = methylglyoxal + glutathione [RHEA:19069]
Step 2 of 2: hydroxyacylglutathione hydrolase (EC 3.1.2.6). Genes: Malapachy_0488 (A0A0M8MJR8)
  an S-(2-hydroxyacyl)glutathione + H2O = a 2-hydroxy carboxylate + glutathione + H(+) [RHEA:21864]

Pathway: methylglyoxal degradation (secondary metabolite metabolism) in Malassezia pachydermatis.
